Organism: Liparis tanakae. Proteins placed by automatic annotation (unreviewed entries).

Sub-pathway: GMP from XMP (L-Gln route)
Step 1 of 1: GMP synthase (glutamine-hydrolyzing) (EC 6.3.5.2). Genes: GMPS (EYF80_020031, A0A4Z2HVD4)
  XMP + L-glutamine + ATP + H2O = GMP + L-glutamate + AMP + diphosphate + 2 H(+) [RHEA:11680]

Pathway: GMP biosynthesis (purine metabolism) in Liparis tanakae.
